Organism: Lotus japonicus
Source: MapMan bin assignment (MapMan store resource 543)

NADH dehydrogenase-like (NDH) complex (49):
lotjagi1g1v0221900 lotjagi1g1v0267400 lotjagi1g1v0319300 lotjagi1g1v0370800 lotjagi1g1v0471800 lotjagi1g1v0642400 lotjagi2g1v0065100 lotjagi2g1v0106500 lotjagi2g1v0266000 lotjagi2g1v0287400 lotjagi2g1v0301400 lotjagi2g1v0351200 lotjagi3g1v0019600 lotjagi3g1v0031800 lotjagi3g1v0145800 lotjagi3g1v0234900 lotjagi3g1v0235700 lotjagi3g1v0349600 lotjagi3g1v0378100 lotjagi3g1v0391300 lotjagi3g1v0488200 lotjagi3g1v0557000 lotjagi4g1v0083300 lotjagi4g1v0281800 lotjagi4g1v0359000
lotjagi4g1v0400600 lotjagi5g1v0223000 lotjagi5g1v0287000 lotjagi5g1v0304200 lotjagi5g1v0345900 lotjagi5g1v0346600 lotjagi5g1v0357400 lotjagi5g1v0366000 lotjagi6g1v0000800 lotjagi6g1v0046100 lotjagi6g1v0049100 lotjagi6g1v0339600 ndhA ndhC ndhD ndhE ndhF ndhG ndhH ndhI ndhJ ndhK p0cc88 p0cc89

Non-heme diiron quinol oxidase (1):
lotjagi6g1v0288900

MapMan bin: Photosynthesis > photophosphorylation > chlororespiration
Identifier: 1.1.8
Parent bin: Photosynthesis > photophosphorylation
Child terms with annotated genes: Photosynthesis > photophosphorylation > chlororespiration > NADH dehydrogenase-like (NDH) complex (49); Photosynthesis > photophosphorylation > chlororespiration > non-heme diiron quinol oxidase (PTOX) (1)
